EMBL GEMs Planktothrix agardhii NIVA CYA 126 8: Aromatic Compounds Degradation, B Ketoadipate pathway
Organism: Planktothrix agardhii NIVA CYA 126 8
4 reactions and 1 gene.
The model file names no subsystems; reactions are grouped by the subsystem or pathway that their identifiers have in BiGG, VMH, KEGG or MetaCyc, so a group may be only a fragment of its pathway.

1. 4 hydroxybenzoate NADPHoxygen oxidoreductase  3 hydroxylating (4HBHYOX), EC 1.14.13.33
   4-Hydroxybenzoate + H+ + Nicotinamide adenine dinucleotide phosphate - reduced + O2 => H2O + Nicotinamide adenine dinucleotide phosphate + 3,4-Dihydroxybenzoate  (cytosol)

2. Protocatechuate 3 4 dioxygenase (PCADYOX), EC 1.13.11.3
   O2 + 3,4-Dihydroxybenzoate => 2 H+ + Cis,cis-Butadiene-1,2,4-tricarboxylate  (cytosol)

3. MUCCY kt (MUCCY_kt), EC 5.5.1.2
   H+ + Cis,cis-Butadiene-1,2,4-tricarboxylate => 4-Carboxymuconolactone  (cytosol)

4. 3-oxoadipate enol-lactone hydrolase (OXOAEL), EC 3.1.1.24
   H2O + 5-Oxo-4,5-dihydrofuran-2-acetate => H+ + 3-Oxoadipate  (cytosol)
   Genes: NMG88_RS11555 [WP_026788214_1]